A KEGG organism pathway
Organism: Aminobacter niigataensis (Prokaryotes > Bacteria > Alphaproteobacteria > Aminobacter)
Genes are placed on KEGG's reference pathway by orthology. The organism may not use every step.

## Reaction sequence 1
Step 1: Propanoyl-CoA => (S)-Methylmalonyl-CoA. ATP + Propanoyl-CoA + HCO3- <=> ADP + Orthophosphate + (S)-Methylmalonyl-CoA (R01859, EC 6.4.1.3). Catalysed by propionyl-CoA carboxylase alpha subunit: pccA (AMD1_0853); propionyl-CoA carboxylase beta subunit: pccB (AMD1_0854).
Step 2: (S)-Methylmalonyl-CoA <=> (R)-Methylmalonyl-CoA. (R)-Methylmalonyl-CoA <=> (S)-Methylmalonyl-CoA (R02765, EC 5.1.99.1). Catalysed by methylmalonyl-CoA/ethylmalonyl-CoA epimerase: AMD1_2846.
Step 3: (R)-Methylmalonyl-CoA <=> Succinyl-CoA (R00833, EC 5.4.99.2). Catalysed by methylmalonyl-CoA mutase: scpA (AMD1_0851).

## Reaction sequence 2 (genes listed for only part of it)
Step 1: L-Leucine <=> 4-Methyl-2-oxopentanoate. L-Leucine + 2-Oxoglutarate <=> 4-Methyl-2-oxopentanoate + L-Glutamate (R01090, EC 2.6.1.42). Catalysed by branched-chain amino acid aminotransferase: ilvE (AMD1_1830), ilvE (AMD1_2340), AMD1_4420.
Step 2: 4-Methyl-2-oxopentanoate + Enzyme N6-(lipoyl)lysine => [Dihydrolipoyllysine-residue (2-methylpropanoyl)transferase] S-(3-methylbutanoyl)dihydrolipoyllysine. 4-Methyl-2-oxopentanoate + Thiamin diphosphate <=> 3-Methyl-1-hydroxybutyl-ThPP + CO2 (R07601, EC 1.2.4.4). Catalysed by 2-oxoisovalerate dehydrogenase E1 component subunit alpha: bkdA (AMD1_1648); 2-oxoisovalerate dehydrogenase E1 component subunit beta: bkdA (AMD1_1649). Then: 3-Methyl-1-hydroxybutyl-ThPP + Enzyme N6-(lipoyl)lysine <=> [Dihydrolipoyllysine-residue (2-methylpropanoyl)transferase] S-(3-methylbutanoyl)dihydrolipoyllysine + Thiamin diphosphate (R07602, EC 1.2.4.4). Catalysed by 2-oxoisovalerate dehydrogenase E1 component subunit alpha: bkdA; 2-oxoisovalerate dehydrogenase E1 component subunit beta: bkdA.
Step 3: [Dihydrolipoyllysine-residue (2-methylpropanoyl)transferase] S-(3-methylbutanoyl)dihydrolipoyllysine => 3-Methylbutanoyl-CoA + Enzyme N6-(dihydrolipoyl)lysine. 3-Methylbutanoyl-CoA + Enzyme N6-(dihydrolipoyl)lysine <=> CoA + [Dihydrolipoyllysine-residue (2-methylpropanoyl)transferase] S-(3-methylbutanoyl)dihydrolipoyllysine (R04097, EC 2.3.1.168). Catalysed by 2-oxoisovalerate dehydrogenase E2 component (dihydrolipoyl transacylase): bkdB (AMD1_1650).
Step 4: Enzyme N6-(dihydrolipoyl)lysine => Enzyme N6-(lipoyl)lysine. Enzyme N6-(dihydrolipoyl)lysine + NAD+ <=> Enzyme N6-(lipoyl)lysine + NADH + H+ (R07618, EC 1.8.1.4). Catalysed by dihydrolipoyl dehydrogenase: lpd (AMD1_0538), lpd (AMD1_1068), lpd (AMD1_1651), lpdA (AMD1_3321).
Step 5: From the product of step 3: 3-Methylbutanoyl-CoA => 3-Methylcrotonyl-CoA. 3-Methylbutanoyl-CoA + FAD <=> 3-Methylcrotonyl-CoA + FADH2 (R04095, EC 1.3.8.4, 1.3.8.7). Catalysed by acyl-CoA dehydrogenase: bbsG (AMD1_1828), AMD1_1890; isovaleryl-CoA dehydrogenase: mmgC (AMD1_4349).
Step 6: 3-Methylcrotonyl-CoA => 3-Methylglutaconyl-CoA. ATP + 3-Methylcrotonyl-CoA + HCO3- <=> ADP + Orthophosphate + 3-Methylglutaconyl-CoA (R04138, EC 6.4.1.4). Catalysed by 3-methylcrotonyl-CoA carboxylase alpha subunit: accA (AMD1_4354); 3-methylcrotonyl-CoA carboxylase beta subunit: AMD1_4353.
Step 7: 3-Methylglutaconyl-CoA <=> (S)-3-Hydroxy-3-methylglutaryl-CoA. Reaction R02085. No gene is listed for this step.
Step 8: (S)-3-Hydroxy-3-methylglutaryl-CoA => Acetoacetate. Reaction R01360. No gene is listed for this step.

## Further reactions
- L-Leucine <=> 4-Methyl-2-oxopentanoate. L-Leucine + H2O + NAD+ <=> 4-Methyl-2-oxopentanoate + Ammonia + NADH + H+ (R01088, EC 1.4.1.9). Catalysed by leucine dehydrogenase: ldh (AMD1_1092).
- 3-Methyl-2-oxobutanoic acid + Thiamin diphosphate => 2-Methyl-1-hydroxypropyl-ThPP. 3-Methyl-2-oxobutanoic acid + Thiamin diphosphate <=> 2-Methyl-1-hydroxypropyl-ThPP + CO2 (R07599, EC 1.2.4.4). Catalysed by 2-oxoisovalerate dehydrogenase E1 component subunit alpha: bkdA; 2-oxoisovalerate dehydrogenase E1 component subunit beta: bkdA.
- 2-Methyl-1-hydroxypropyl-ThPP + Enzyme N6-(lipoyl)lysine <=> [Dihydrolipoyllysine-residue (2-methylpropanoyl)transferase] S-(2-methylpropanoyl)dihydrolipoyllysine + Thiamin diphosphate (R07600, EC 1.2.4.4). Catalysed by 2-oxoisovalerate dehydrogenase E1 component subunit alpha: bkdA; 2-oxoisovalerate dehydrogenase E1 component subunit beta: bkdA.
- (S)-3-Methyl-2-oxopentanoic acid + Thiamin diphosphate => 2-Methyl-1-hydroxybutyl-ThPP. (S)-3-Methyl-2-oxopentanoic acid + Thiamin diphosphate <=> 2-Methyl-1-hydroxybutyl-ThPP + CO2 (R07603, EC 1.2.4.4). Catalysed by 2-oxoisovalerate dehydrogenase E1 component subunit alpha: bkdA; 2-oxoisovalerate dehydrogenase E1 component subunit beta: bkdA.
- Enzyme N6-(lipoyl)lysine + 2-Methyl-1-hydroxybutyl-ThPP => [Dihydrolipoyllysine-residue (2-methylpropanoyl)transferase] S-(2-methylbutanoyl)dihydrolipoyllysine + Thiamin diphosphate. 2-Methyl-1-hydroxybutyl-ThPP + Enzyme N6-(lipoyl)lysine <=> [Dihydrolipoyllysine-residue (2-methylpropanoyl)transferase] S-(2-methylbutanoyl)dihydrolipoyllysine + Thiamin diphosphate (R07604, EC 1.2.4.4). Catalysed by 2-oxoisovalerate dehydrogenase E1 component subunit alpha: bkdA; 2-oxoisovalerate dehydrogenase E1 component subunit beta: bkdA.
- [Dihydrolipoyllysine-residue (2-methylpropanoyl)transferase] S-(2-methylbutanoyl)dihydrolipoyllysine => (S)-2-Methylbutanoyl-CoA + Enzyme N6-(dihydrolipoyl)lysine. (S)-2-Methylbutanoyl-CoA + Enzyme N6-(dihydrolipoyl)lysine <=> CoA + [Dihydrolipoyllysine-residue (2-methylpropanoyl)transferase] S-(2-methylbutanoyl)dihydrolipoyllysine (R03174, EC 2.3.1.168). Catalysed by 2-oxoisovalerate dehydrogenase E2 component (dihydrolipoyl transacylase): bkdB.
- (S)-2-Methylbutanoyl-CoA => 2-Methylbut-2-enoyl-CoA. (S)-2-Methylbutanoyl-CoA + Acceptor <=> 2-Methylbut-2-enoyl-CoA + Reduced acceptor (R03172, EC 1.3.8.7). Catalysed by acyl-CoA dehydrogenase: bbsG, AMD1_1890.
- 2-Methylbut-2-enoyl-CoA => (2S,3S)-3-Hydroxy-2-methylbutanoyl-CoA. (2S,3S)-3-Hydroxy-2-methylbutanoyl-CoA <=> 2-Methylbut-2-enoyl-CoA + H2O (R04204, EC 4.2.1.17). Catalysed by enoyl-CoA hydratase: fadB (AMD1_5159); 3-hydroxyacyl-CoA dehydrogenase / enoyl-CoA hydratase / 3-hydroxybutyryl-CoA epimerase: AMD1_4939.
- (2S,3S)-3-Hydroxy-2-methylbutanoyl-CoA <=> 2-Methylacetoacetyl-CoA. (2S,3S)-3-Hydroxy-2-methylbutanoyl-CoA + NAD+ <=> 2-Methylacetoacetyl-CoA + NADH + H+ (R04203, EC 1.1.1.35). Catalysed by 3-hydroxyacyl-CoA dehydrogenase / enoyl-CoA hydratase / 3-hydroxybutyryl-CoA epimerase: AMD1_4939.
- Acetyl-CoA <=> Acetoacetyl-CoA. 2 Acetyl-CoA <=> CoA + Acetoacetyl-CoA (R00238, EC 2.3.1.9). Catalysed by acetyl-CoA C-acetyltransferase: atoB (AMD1_1355), AMD1_4429, AMD1_4940.
- [Dihydrolipoyllysine-residue (2-methylpropanoyl)transferase] S-(2-methylpropanoyl)dihydrolipoyllysine => 2-Methylpropanoyl-CoA + Enzyme N6-(dihydrolipoyl)lysine. 2-Methylpropanoyl-CoA + Enzyme N6-(dihydrolipoyl)lysine <=> CoA + [Dihydrolipoyllysine-residue (2-methylpropanoyl)transferase] S-(2-methylpropanoyl)dihydrolipoyllysine (R02662, EC 2.3.1.168). Catalysed by 2-oxoisovalerate dehydrogenase E2 component (dihydrolipoyl transacylase): bkdB.
- 2-Methylpropanoyl-CoA => 2-Methylprop-2-enoyl-CoA. 2-Methylpropanoyl-CoA + Acceptor <=> 2-Methylprop-2-enoyl-CoA + Reduced acceptor (R02661, EC 1.3.8.7). Catalysed by acyl-CoA dehydrogenase: bbsG, AMD1_1890.
- 2-Methylprop-2-enoyl-CoA => (S)-3-Hydroxyisobutyryl-CoA. 2-Methylprop-2-enoyl-CoA + H2O <=> (S)-3-Hydroxyisobutyryl-CoA (R04224, EC 4.2.1.17). Catalysed by enoyl-CoA hydratase: fadB; 3-hydroxyacyl-CoA dehydrogenase / enoyl-CoA hydratase / 3-hydroxybutyryl-CoA epimerase: AMD1_4939.
- (S)-3-Hydroxyisobutyrate <=> (S)-Methylmalonate semialdehyde. (S)-3-Hydroxyisobutyrate + NAD+ <=> (S)-Methylmalonate semialdehyde + NADH + H+ (R05066, EC 1.1.1.31). Catalysed by 3-hydroxyisobutyrate dehydrogenase: AMD1_2382, mmsB (AMD1_2943).
- (S)-Methylmalonate semialdehyde => Methylmalonate. (S)-Methylmalonate semialdehyde + NAD+ + H2O <=> Methylmalonate + NADH + H+ (R03869, EC 1.2.1.3). Catalysed by aldehyde dehydrogenase (NAD+): aldA (AMD1_0352), dhaS (AMD1_1146), ald (AMD1_1875), dhaS (AMD1_5069).
- 3-Methylcrotonyl-CoA <=> 3-Hydroxyisovaleryl-CoA. 3-Hydroxyisovaleryl-CoA <=> 3-Methylcrotonyl-CoA + H2O (R04137, EC 4.2.1.17). Catalysed by enoyl-CoA hydratase: fadB; 3-hydroxyacyl-CoA dehydrogenase / enoyl-CoA hydratase / 3-hydroxybutyryl-CoA epimerase: AMD1_4939.
- Acetoacetate => Acetoacetyl-CoA. ATP + Acetoacetate + CoA <=> AMP + Diphosphate + Acetoacetyl-CoA (R01357, EC 6.2.1.16). Catalysed by acetoacetyl-CoA synthetase: acsA (AMD1_1840), acsA (AMD1_4669).
- L-Valine <=> 3-Methyl-2-oxobutanoic acid. L-Valine + 2-Oxoglutarate <=> 3-Methyl-2-oxobutanoic acid + L-Glutamate (R01214, EC 2.6.1.42). Catalysed by branched-chain amino acid aminotransferase: ilvE, AMD1_4420.
- L-Valine <=> 3-Methyl-2-oxobutanoic acid. L-Valine + H2O + NAD+ <=> 3-Methyl-2-oxobutanoic acid + Ammonia + NADH + H+ (R01434, EC 1.4.1.9). Catalysed by leucine dehydrogenase: ldh.
- 2-Methyl-3-oxopropanoate => Propanoyl-CoA. 2-Methyl-3-oxopropanoate + CoA + NAD+ <=> Propanoyl-CoA + CO2 + NADH + H+ (R00922, EC 1.2.1.27). Catalysed by malonate-semialdehyde dehydrogenase (acetylating) / methylmalonate-semialdehyde dehydrogenase: bauC (AMD1_1319).
- L-Isoleucine <=> (S)-3-Methyl-2-oxopentanoic acid. L-Isoleucine + 2-Oxoglutarate <=> (S)-3-Methyl-2-oxopentanoic acid + L-Glutamate (R02199, EC 2.6.1.42). Catalysed by branched-chain amino acid aminotransferase: ilvE, AMD1_4420.
- L-3-Aminoisobutanoate <=> (S)-Methylmalonate semialdehyde. L-Alanine + (S)-Methylmalonate semialdehyde <=> Pyruvate + L-3-Aminoisobutanoate (R04187, EC 2.6.1.18). Catalysed by beta-alanine--pyruvate transaminase: bauA (AMD1_2648).

The pathway described above: Valine, leucine and isoleucine degradation - Aminobacter niigataensis
KEGG pathway anj00280
Class: Metabolism > Amino acid metabolism

## Modules complete in this genome
- Propanoyl-CoA metabolism, propanoyl-CoA => succinyl-CoA (M00741)
